Isopentenyl diphosphate biosynthesis via mevalonate pathway in Aerococcus suis

Class: Isoprenoid biosynthesis. Proteins placed by automatic annotation (unreviewed entries).

Other members. Genes: SAMN04487984_0074 (A0A1W1Y1W5)
